AMP biosynthesis via de novo pathway in Chryseobacterium taichungense

Class: Purine metabolism. Proteins placed by automatic annotation (unreviewed entries).

Sub-pathway: AMP from IMP
Step 1 of 2: adenylosuccinate synthase (EC 6.3.4.4). Genes: purA (SAMN05421856_103397, A0A1H7YLQ1), purA (SAMN05421856_111101, A0A1H8D3D5)
  IMP + L-aspartate + GTP = N(6)-(1,2-dicarboxyethyl)-AMP + GDP + phosphate + 2 H(+) [RHEA:15753]
Step 2 of 2: adenylosuccinate lyase (EC 4.3.2.2). Genes: SAMN05421856_109101 (A0A1H8CIK0)
  N(6)-(1,2-dicarboxyethyl)-AMP = fumarate + AMP [RHEA:16853]
  (2S)-2-[5-amino-1-(5-phospho-beta-D-ribosyl)imidazole-4-carboxamido]succinate = 5-amino-1-(5-phospho-beta-D-ribosyl)imidazole-4-carboxamide + fumarate [RHEA:23920]
